Pathway: Purine metabolism - Bacillus xiamenensis
KEGG pathway bxi00230
Organism: Bacillus xiamenensis (Prokaryotes > Bacteria > Bacilli > Bacillus)
The steps and any description are KEGG's general ones. This genome's genes are matched to them by orthology.
Class: Metabolism > Nucleotide metabolism

[De novo purine biosynthesis, PRPP + glutamine => IMP (module M00048, complete in this genome)]
(1) 5-Phospho-alpha-D-ribose 1-diphosphate + L-Glutamine => 5-Phosphoribosylamine. 5-Phosphoribosylamine + Diphosphate + L-Glutamate <=> L-Glutamine + 5-Phospho-alpha-D-ribose 1-diphosphate + H2O (R01072, EC 2.4.2.14). Catalysed by amidophosphoribosyltransferase: BK049_04775.
(2) 5-Phosphoribosylamine => 5'-Phosphoribosylglycinamide. ATP + 5-Phosphoribosylamine + Glycine <=> ADP + Orthophosphate + 5'-Phosphoribosylglycinamide (R04144, EC 6.3.4.13). Catalysed by phosphoribosylamine---glycine ligase: BK049_04755.
(3) 5'-Phosphoribosylglycinamide => 5'-Phosphoribosyl-N-formylglycinamide. 10-Formyltetrahydrofolate + 5'-Phosphoribosylglycinamide <=> Tetrahydrofolate + 5'-Phosphoribosyl-N-formylglycinamide (R04325, EC 2.1.2.2). Catalysed by phosphoribosylglycinamide formyltransferase 1: BK049_04765.
(4) 5'-Phosphoribosyl-N-formylglycinamide => 2-(Formamido)-N1-(5'-phosphoribosyl)acetamidine. ATP + 5'-Phosphoribosyl-N-formylglycinamide + L-Glutamine + H2O <=> ADP + Orthophosphate + 2-(Formamido)-N1-(5'-phosphoribosyl)acetamidine + L-Glutamate (R04463, EC 6.3.5.3). Catalysed by phosphoribosylformylglycinamidine synthase subunit PurS: BK049_04790; phosphoribosylformylglycinamidine synthase subunit PurQ / glutaminase: BK049_04785; phosphoribosylformylglycinamidine synthase subunit PurL: BK049_04780.
(5) 2-(Formamido)-N1-(5'-phosphoribosyl)acetamidine => Aminoimidazole ribotide. ATP + 2-(Formamido)-N1-(5'-phosphoribosyl)acetamidine <=> ADP + Orthophosphate + Aminoimidazole ribotide (R04208, EC 6.3.3.1). Catalysed by phosphoribosylformylglycinamidine cyclo-ligase: BK049_04770.
(6) Aminoimidazole ribotide => 5-Carboxyamino-1-(5-phospho-D-ribosyl)imidazole. ATP + Aminoimidazole ribotide + HCO3- <=> ADP + Orthophosphate + 5-Carboxyamino-1-(5-phospho-D-ribosyl)imidazole (R07404, EC 6.3.4.18). Catalysed by 5-(carboxyamino)imidazole ribonucleotide synthase: BK049_04805.
(7) 5-Carboxyamino-1-(5-phospho-D-ribosyl)imidazole <=> 1-(5-Phospho-D-ribosyl)-5-amino-4-imidazolecarboxylate (R07405, EC 5.4.99.18). Catalysed by 5-(carboxyamino)imidazole ribonucleotide mutase: BK049_04810.
(8) 1-(5-Phospho-D-ribosyl)-5-amino-4-imidazolecarboxylate <=> 1-(5'-Phosphoribosyl)-5-amino-4-(N-succinocarboxamide)-imidazole. ATP + 1-(5-Phospho-D-ribosyl)-5-amino-4-imidazolecarboxylate + L-Aspartate <=> ADP + Orthophosphate + 1-(5'-Phosphoribosyl)-5-amino-4-(N-succinocarboxamide)-imidazole (R04591, EC 6.3.2.6). Catalysed by phosphoribosylaminoimidazole-succinocarboxamide synthase: BK049_04795.
(9) 1-(5'-Phosphoribosyl)-5-amino-4-(N-succinocarboxamide)-imidazole <=> 1-(5'-Phosphoribosyl)-5-amino-4-imidazolecarboxamide. 1-(5'-Phosphoribosyl)-5-amino-4-(N-succinocarboxamide)-imidazole <=> Fumarate + 1-(5'-Phosphoribosyl)-5-amino-4-imidazolecarboxamide (R04559, EC 4.3.2.2). Catalysed by adenylosuccinate lyase: BK049_04800.
(10) 1-(5'-Phosphoribosyl)-5-amino-4-imidazolecarboxamide => 1-(5'-Phosphoribosyl)-5-formamido-4-imidazolecarboxamide. 10-Formyltetrahydrofolate + 1-(5'-Phosphoribosyl)-5-amino-4-imidazolecarboxamide <=> Tetrahydrofolate + 1-(5'-Phosphoribosyl)-5-formamido-4-imidazolecarboxamide (R04560, EC 2.1.2.3). Catalysed by phosphoribosylaminoimidazolecarboxamide formyltransferase / IMP cyclohydrolase: BK049_04760.
(11) 1-(5'-Phosphoribosyl)-5-formamido-4-imidazolecarboxamide <=> IMP. IMP + H2O <=> 1-(5'-Phosphoribosyl)-5-formamido-4-imidazolecarboxamide (R01127, EC 3.5.4.10). Catalysed by phosphoribosylaminoimidazolecarboxamide formyltransferase / IMP cyclohydrolase: BK049_04760.

[Guanine ribonucleotide biosynthesis, IMP => GDP,GTP (module M00050, complete in this genome)]
(1) IMP => Xanthosine 5'-phosphate. IMP + NAD+ + H2O <=> Xanthosine 5'-phosphate + NADH + H+ (R01130, EC 1.1.1.205). Catalysed by IMP dehydrogenase: BK049_08230.
(2) Xanthosine 5'-phosphate => GMP. ATP + Xanthosine 5'-phosphate + Ammonia <=> AMP + Diphosphate + GMP (R01230, EC 6.3.5.2). Catalysed by GMP synthase (glutamine-hydrolysing): BK049_04915. Alternatively: ATP + Xanthosine 5'-phosphate + L-Glutamine + H2O <=> AMP + Diphosphate + GMP + L-Glutamate (R01231, EC 6.3.5.2). Catalysed by GMP synthase (glutamine-hydrolysing): BK049_04915.
(3) GMP <=> GDP. ATP + GMP <=> ADP + GDP (R00332, EC 2.7.4.8). Catalysed by guanylate kinase: BK049_00740.
(4) GDP <=> GTP. ATP + GDP <=> ADP + GTP (R00330, EC 2.7.4.6). Catalysed by nucleoside-diphosphate kinase: BK049_16910.

[Adenine ribonucleotide biosynthesis, IMP => ADP,ATP (module M00049, complete in this genome)]
(1) IMP => N6-(1,2-Dicarboxyethyl)-AMP. GTP + IMP + L-Aspartate <=> GDP + Orthophosphate + N6-(1,2-Dicarboxyethyl)-AMP (R01135, EC 6.3.4.4). Catalysed by adenylosuccinate synthase: BK049_08505.
(2) N6-(1,2-Dicarboxyethyl)-AMP => AMP. N6-(1,2-Dicarboxyethyl)-AMP <=> Fumarate + AMP (R01083, EC 4.3.2.2). Catalysed by adenylosuccinate lyase: BK049_04800.
(3) AMP <=> ADP. ATP + AMP <=> 2 ADP (R00127, EC 2.7.4.3). Catalysed by adenylate kinase: BK049_07395.
(4) ADP <=> ATP. ATP + NDP <=> ADP + Nucleoside triphosphate (R00331, EC 2.7.4.6). Catalysed by nucleoside-diphosphate kinase: BK049_16910.

[Deoxyribonucleotide biosynthesis, ADP/GDP/CDP/UDP => dATP/dGTP/dCTP/dUTP (module M00053, complete in this genome)]
(1) ADP => dADP. dADP + Thioredoxin disulfide + H2O <=> Thioredoxin + ADP (R02017, EC 1.17.4.1). Catalysed by ribonucleoside-diphosphate reductase alpha chain: BK049_18525; ribonucleoside-diphosphate reductase beta chain: BK049_18520.
(2) dADP <=> dATP. ATP + dADP <=> ADP + dATP (R01137, EC 2.7.4.6). Catalysed by nucleoside-diphosphate kinase: BK049_16910.
(3) New starting compound: GDP => dGDP. dGDP + Thioredoxin disulfide + H2O <=> GDP + Thioredoxin (R02019, EC 1.17.4.1). Catalysed by ribonucleoside-diphosphate reductase alpha chain: BK049_18525; ribonucleoside-diphosphate reductase beta chain: BK049_18520.
(4) dGDP <=> dGTP. ATP + dGDP <=> ADP + dGTP (R01857, EC 2.7.4.6). Catalysed by nucleoside-diphosphate kinase: BK049_16910.
(5) New starting compound: CDP => dCDP. dCDP + Thioredoxin disulfide + H2O <=> Thioredoxin + CDP (R02024, EC 1.17.4.1). Catalysed by ribonucleoside-diphosphate reductase alpha chain: BK049_18525; ribonucleoside-diphosphate reductase beta chain: BK049_18520.
(6) dCDP => dCTP. ATP + dCDP <=> ADP + dCTP (R02326, EC 2.7.4.6). Catalysed by nucleoside-diphosphate kinase: BK049_16910.
(7) New starting compound: UDP => dUDP. dUDP + Thioredoxin disulfide + H2O <=> Thioredoxin + UDP (R02018, EC 1.17.4.1). Catalysed by ribonucleoside-diphosphate reductase alpha chain: BK049_18525; ribonucleoside-diphosphate reductase beta chain: BK049_18520.
(8) dUDP => dUTP. ATP + dUDP <=> ADP + dUTP (R02331, EC 2.7.4.6). Catalysed by nucleoside-diphosphate kinase: BK049_16910.

[Adenine ribonucleotide degradation, AMP => Urate (module M00958, partly present)]
(1) AMP => IMP. Reaction R00181. No gene is listed for this step.
(2) IMP => Inosine. IMP + H2O <=> Inosine + Orthophosphate (R01126, EC 3.1.3.5). Catalysed by 5'-nucleotidase: BK049_12470; 2',3'-cyclic-nucleotide 2'-phosphodiesterase / 3'-nucleotidase / 5'-nucleotidase: cpdB (BK049_04305).
(3) From the substrate of step 1: AMP => Adenosine. AMP + H2O <=> Adenosine + Orthophosphate (R00183, EC 3.1.3.5). Catalysed by 5'-nucleotidase: BK049_12470; 2',3'-cyclic-nucleotide 2'-phosphodiesterase / 3'-nucleotidase / 5'-nucleotidase: cpdB.
(4) Adenosine => Inosine. Adenosine + H2O <=> Inosine + Ammonia (R01560, EC 3.5.4.4). Catalysed by purine-nucleoside/S-methyl-5'-thioadenosine phosphorylase / adenosine deaminase: BK049_00895.
(5) Inosine <=> Hypoxanthine. Inosine + Orthophosphate <=> Hypoxanthine + alpha-D-Ribose 1-phosphate (R01863, EC 2.4.2.1). Catalysed by purine-nucleoside phosphorylase: BK049_16515; purine-nucleoside phosphorylase: BK049_17500; purine-nucleoside/S-methyl-5'-thioadenosine phosphorylase / adenosine deaminase: BK049_00895.
(6) Hypoxanthine => Xanthine. Reaction R01768 or R01769. No gene is listed for this step.
(7) Xanthine => Urate. Reaction R02103 or R02107. No gene is listed for this step.

[Guanine ribonucleotide degradation, GMP => Urate (module M00959, partly present)]
(1) GMP => Guanosine. GMP + H2O <=> Guanosine + Orthophosphate (R01227, EC 3.1.3.5). Catalysed by 5'-nucleotidase: BK049_12470; 2',3'-cyclic-nucleotide 2'-phosphodiesterase / 3'-nucleotidase / 5'-nucleotidase: cpdB.
(2) Guanosine <=> Guanine. Guanosine + Orthophosphate <=> Guanine + alpha-D-Ribose 1-phosphate (R02147, EC 2.4.2.1). Catalysed by purine-nucleoside phosphorylase: BK049_16515; purine-nucleoside phosphorylase: BK049_17500; purine-nucleoside/S-methyl-5'-thioadenosine phosphorylase / adenosine deaminase: BK049_00895.
(3) Guanine => Xanthine. Guanine + H2O <=> Xanthine + Ammonia (R01676, EC 3.5.4.3). Catalysed by guanine deaminase: BK049_01940.
(4) Xanthine => Urate. Reaction R02103 or R02107. No gene is listed for this step.

[Further reactions]
D-Ribose 5-phosphate => 5-Phospho-alpha-D-ribose 1-diphosphate. ATP + D-Ribose 5-phosphate <=> AMP + 5-Phospho-alpha-D-ribose 1-diphosphate (R01049, EC 2.7.6.1). Catalysed by ribose-phosphate pyrophosphokinase: BK049_07905.
1-(5'-Phosphoribosyl)-5-amino-4-imidazolecarboxamide <=> 5-Amino-4-imidazolecarboxyamide. 1-(5'-Phosphoribosyl)-5-amino-4-imidazolecarboxamide + Diphosphate <=> 5-Amino-4-imidazolecarboxyamide + 5-Phospho-alpha-D-ribose 1-diphosphate (R04378, EC 2.4.2.7). Catalysed by adenine phosphoribosyltransferase: BK049_14975.
Adenine => Hypoxanthine. Adenine + H2O <=> Hypoxanthine + Ammonia (R01244, EC 3.5.4.2). Catalysed by adenine deaminase: BK049_01325, BK049_04705.
Hypoxanthine => IMP. IMP + Diphosphate <=> Hypoxanthine + 5-Phospho-alpha-D-ribose 1-diphosphate (R01132, EC 2.4.2.8). Catalysed by hypoxanthine phosphoribosyltransferase: BK049_07810.
Adenine <=> Deoxyadenosine. Deoxyadenosine + Orthophosphate <=> Adenine + 2-Deoxy-D-ribose 1-phosphate (R02557, EC 2.4.2.1). Catalysed by purine-nucleoside phosphorylase: BK049_16515; purine-nucleoside phosphorylase: BK049_17500.
Deoxyadenosine => dAMP. ATP + Deoxyadenosine <=> ADP + dAMP (R02089, EC 2.7.1.76). Catalysed by deoxyadenosine/deoxycytidine kinase: BK049_08120.
dAMP <=> dADP. ATP + dAMP <=> ADP + dADP (R01547, EC 2.7.4.3). Catalysed by adenylate kinase: BK049_07395.
dAMP <=> Deoxyadenosine. dAMP + H2O <=> Deoxyadenosine + Orthophosphate (R02088, EC 3.1.3.5). Catalysed by 5'-nucleotidase: BK049_12470; 2',3'-cyclic-nucleotide 2'-phosphodiesterase / 3'-nucleotidase / 5'-nucleotidase: cpdB.
Deoxyinosine <=> Hypoxanthine. Deoxyinosine + Orthophosphate <=> Hypoxanthine + 2-Deoxy-D-ribose 1-phosphate (R02748, EC 2.4.2.1). Catalysed by purine-nucleoside phosphorylase: BK049_16515; purine-nucleoside phosphorylase: BK049_17500.
AMP <=> Adenine. AMP + Diphosphate <=> Adenine + 5-Phospho-alpha-D-ribose 1-diphosphate (R00190, EC 2.4.2.7). Catalysed by adenine phosphoribosyltransferase: BK049_14975.
Adenosine <=> Adenine. Adenosine + Orthophosphate <=> Adenine + alpha-D-Ribose 1-phosphate (R01561, EC 2.4.2.1). Catalysed by purine-nucleoside phosphorylase: BK049_16515; purine-nucleoside phosphorylase: BK049_17500; purine-nucleoside/S-methyl-5'-thioadenosine phosphorylase / adenosine deaminase: BK049_00895.
Xanthine => Xanthosine 5'-phosphate. Xanthosine 5'-phosphate + Diphosphate <=> Xanthine + 5-Phospho-alpha-D-ribose 1-diphosphate (R02142, EC 2.4.2.22, 2.4.2.8). Catalysed by hypoxanthine phosphoribosyltransferase: BK049_07810; xanthine phosphoribosyltransferase: BK049_17215.
Xanthosine 5'-phosphate => Xanthosine. Xanthosine 5'-phosphate + H2O <=> Xanthosine + Orthophosphate (R02719, EC 3.1.3.5). Catalysed by 5'-nucleotidase: BK049_12470; 2',3'-cyclic-nucleotide 2'-phosphodiesterase / 3'-nucleotidase / 5'-nucleotidase: cpdB.
Xanthosine <=> Xanthine. Xanthosine + Orthophosphate <=> Xanthine + alpha-D-Ribose 1-phosphate (R02297, EC 2.4.2.1). Catalysed by purine-nucleoside phosphorylase: BK049_16515; purine-nucleoside phosphorylase: BK049_17500.
(S)-Ureidoglycine => Glycine + Oxalureate. (S)-Ureidoglycine + Glyoxylate <=> Glycine + Oxalureate (R10908, EC 2.6.1.112). Catalysed by (S)-ureidoglycine---glyoxylate transaminase: BK049_12445.
Guanine => GMP. GMP + Diphosphate <=> Guanine + 5-Phospho-alpha-D-ribose 1-diphosphate (R01229, EC 2.4.2.22, 2.4.2.8). Catalysed by hypoxanthine phosphoribosyltransferase: BK049_07810; xanthine phosphoribosyltransferase: BK049_17215.
dGTP => dGMP. dGTP + H2O <=> dGMP + Diphosphate (R01855, EC 3.6.1.-). Catalysed by XTP/dITP diphosphohydrolase: BK049_14550.
dGMP <=> Deoxyguanosine. dGMP + H2O <=> Deoxyguanosine + Orthophosphate (R01968, EC 3.1.3.5). Catalysed by 5'-nucleotidase: BK049_12470; 2',3'-cyclic-nucleotide 2'-phosphodiesterase / 3'-nucleotidase / 5'-nucleotidase: cpdB.
Deoxyguanosine <=> dGMP. ATP + Deoxyguanosine <=> ADP + dGMP (R01967, EC 2.7.1.113). Catalysed by deoxyguanosine kinase: BK049_08115.
dGMP <=> dGDP. ATP + dGMP <=> ADP + dGDP (R02090, EC 2.7.4.8). Catalysed by guanylate kinase: BK049_00740.
N6-Succino-2-amino-2'-deoxyadenylate => dZMP. N6-Succino-2-amino-2'-deoxyadenylate <=> dZMP + Fumarate (R12851, EC 4.3.2.2). Catalysed by adenylosuccinate lyase: BK049_04800.
dZMP => dZDP. dZMP + ATP <=> dZDP + ADP (R12852, EC 2.7.4.8). Catalysed by guanylate kinase: BK049_00740.
dZDP => dZTP. dZDP + ATP <=> dZTP + ADP (R12853, EC 2.7.4.6). Catalysed by nucleoside-diphosphate kinase: BK049_16910.
Deoxyguanosine <=> Guanine. Deoxyguanosine + Orthophosphate <=> Guanine + 2-Deoxy-D-ribose 1-phosphate (R01969, EC 2.4.2.1). Catalysed by purine-nucleoside phosphorylase: BK049_16515; purine-nucleoside phosphorylase: BK049_17500.
GTP => Guanosine 3'-diphosphate 5'-triphosphate. ATP + GTP <=> AMP + Guanosine 3'-diphosphate 5'-triphosphate (R00429, EC 2.7.6.5). Catalysed by GTP diphosphokinase / guanosine-3',5'-bis(diphosphate) 3'-diphosphatase: BK049_14980; GTP pyrophosphokinase: BK049_02450, BK049_09470.
Guanosine 3',5'-bis(diphosphate) <=> GDP. Guanosine 3',5'-bis(diphosphate) + H2O <=> GDP + Diphosphate (R00336, EC 3.1.7.2). Catalysed by GTP diphosphokinase / guanosine-3',5'-bis(diphosphate) 3'-diphosphatase: BK049_14980.
IDP <=> ITP. ATP + IDP <=> ADP + ITP (R00722, EC 2.7.4.6). Catalysed by nucleoside-diphosphate kinase: BK049_16910.
ITP => IMP. ITP + H2O <=> IMP + Diphosphate (R00720, EC 3.6.1.66). Catalysed by XTP/dITP diphosphohydrolase: BK049_14550.
ADP-ribose => D-Ribose 5-phosphate. ADP-ribose + H2O <=> AMP + D-Ribose 5-phosphate (R01054, EC 3.6.1.13, 3.6.1.-). Catalysed by ADP-ribose diphosphatase: BK049_16465.
alpha-D-Ribose 1-phosphate <=> D-Ribose 5-phosphate (R01057, EC 5.4.2.2, 5.4.2.7). Catalysed by phosphoglucomutase: BK049_03495; phosphopentomutase: BK049_16510.
XTP => Xanthosine 5'-phosphate. XTP + H2O <=> Xanthosine 5'-phosphate + Diphosphate (R02720, EC 3.6.1.66). Catalysed by XTP/dITP diphosphohydrolase: BK049_14550.
dIDP <=> dITP. ATP + dIDP <=> ADP + dITP (R03530, EC 2.7.4.6). Catalysed by nucleoside-diphosphate kinase: BK049_16910.
dITP => 2'-Deoxyinosine 5'-phosphate. dITP + H2O <=> 2'-Deoxyinosine 5'-phosphate + Diphosphate (R03531, EC 3.6.1.66). Catalysed by XTP/dITP diphosphohydrolase: BK049_14550.
2',3'-Cyclic AMP => 3'-AMP. 2',3'-Cyclic AMP + H2O <=> 3'-AMP (R03537, EC 3.1.4.16). Catalysed by 2',3'-cyclic-nucleotide 2'-phosphodiesterase / 3'-nucleotidase / 5'-nucleotidase: cpdB; 2',3'-cyclic-nucleotide 2'-phosphodiesterase: BK049_00070.
3'-AMP => Adenosine. 3'-AMP + H2O <=> Adenosine + Orthophosphate (R01562, EC 3.1.3.6). Catalysed by 2',3'-cyclic-nucleotide 2'-phosphodiesterase / 3'-nucleotidase / 5'-nucleotidase: cpdB.
2',3'-Cyclic GMP => Guanosine 3'-phosphate. 2',3'-Cyclic GMP + H2O <=> Guanosine 3'-phosphate (R05135, EC 3.1.4.16). Catalysed by 2',3'-cyclic-nucleotide 2'-phosphodiesterase / 3'-nucleotidase / 5'-nucleotidase: cpdB; 2',3'-cyclic-nucleotide 2'-phosphodiesterase: BK049_00070.
Guanosine 3'-phosphate => Guanosine. Guanosine 3'-phosphate + H2O <=> Guanosine + Orthophosphate (R02148, EC 3.1.3.6). Catalysed by 2',3'-cyclic-nucleotide 2'-phosphodiesterase / 3'-nucleotidase / 5'-nucleotidase: cpdB.
Sulfate => Adenylyl sulfate. ATP + Sulfate <=> Diphosphate + Adenylyl sulfate (R00529, EC 2.7.7.4). Catalysed by sulfate adenylyltransferase: BK049_00785.
Adenylyl sulfate => 3'-Phosphoadenylyl sulfate. ATP + Adenylyl sulfate <=> ADP + 3'-Phosphoadenylyl sulfate (R00509, EC 2.7.1.25). Catalysed by adenylylsulfate kinase: BK049_00780.

[Compounds on the reference map, across all species]
ATP; ADP; CO2; Ammonia; AMP; GDP; Glycine; DNA; GTP; RNA; Glyoxylate; 3'-Phosphoadenylyl sulfate; Adenosine 3',5'-bisphosphate; Sulfate; L-Glutamine; ITP; Urea; IDP; D-Ribose 5-phosphate; 5-Phospho-alpha-D-ribose 1-diphosphate; IMP; dATP; GMP; Adenine; Carbamoyl phosphate; dADP; Oxalate; Adenosine; Adenylyl sulfate; Guanine; Hypoxanthine; dGTP; HCO3-; Inosine; ADP-ribose; Deoxyguanosine; dAMP; dGDP; dGMP; Urate; Xanthine; Guanosine; Allantoate; Deoxyadenosine; 3',5'-Cyclic AMP; (S)-Ureidoglycolate; alpha-D-Ribose 1-phosphate; Xanthosine 5'-phosphate; XTP; Oxalureate; 3',5'-Cyclic GMP; Guanosine 3',5'-bis(diphosphate); P1,P4-Bis(5'-adenosyl)tetraphosphate; P1,P4-Bis(5'-guanosyl) tetraphosphate; dIDP; dITP; 3'-AMP; Oxamate; Xanthosine; (S)-Ureidoglycine; (R)(-)-Allantoin; (S)-Allantoin; 2',3'-Cyclic AMP; N-Formiminoglycine; 5-Phosphoribosylamine; Aminoimidazole ribotide; Adenosine tetraphosphate; Inosine 5'-tetraphosphate; N6-(1,2-Dicarboxyethyl)-AMP; 5'-Phosphoribosylglycinamide; 5-Amino-4-imidazolecarboxyamide; 5'-Phosphoribosyl-N-formylglycinamide; P1,P4-Bis(5'-xanthosyl) tetraphosphate; Guanosine 3'-diphosphate 5'-triphosphate; 2-(Formamido)-N1-(5'-phosphoribosyl)acetamidine; 1-(5'-Phosphoribosyl)-5-amino-4-imidazolecarboxamide; 1-(5'-Phosphoribosyl)-5-formamido-4-imidazolecarboxamide; 1-(5-Phospho-D-ribosyl)-5-amino-4-imidazolecarboxylate; 1-(5'-Phosphoribosyl)-5-amino-4-(N-succinocarboxamide)-imidazole; 5-Aminoimidazole; Deoxyinosine; Urate-3-ribonucleoside; 5-Ureido-4-imidazole carboxylate; 5-Amino-4-imidazole carboxylate; Acetyl adenylate; Guanosine 3'-phosphate; 2',3'-Cyclic GMP; Imidazolone; 2'-Deoxyinosine 5'-phosphate; P1,P3-Bis(5'-adenosyl) triphosphate; 5'-Benzoylphosphoadenosine; 5'-Butyrylphosphoinosine; 5-Hydroxyisourate; 5-Hydroxy-2-oxo-4-ureido-2,5-dihydro-1H-imidazole-5-carboxylate; 5-Carboxyamino-1-(5-phospho-D-ribosyl)imidazole; N6-Succino-2-amino-2'-deoxyadenylate; dZMP; dZDP; dZTP; 8-Hydroxyadenine; 2,8-Dihydroxyadenine

[Modules complete in this genome]
De novo purine biosynthesis, PRPP + glutamine => IMP (M00048)
Adenine ribonucleotide biosynthesis, IMP => ADP,ATP (M00049)
Guanine ribonucleotide biosynthesis, IMP => GDP,GTP (M00050)
Deoxyribonucleotide biosynthesis, ADP/GDP/CDP/UDP => dATP/dGTP/dCTP/dUTP (M00053)
PRPP biosynthesis, ribose-5P => PRPP (M00005)

[Related pathways]
Pentose phosphate pathway; Arginine biosynthesis; Alanine, aspartate and glutamate metabolism; Glycine, serine and threonine metabolism; Histidine metabolism; Glyoxylate and dicarboxylate metabolism; Thiamine metabolism; Riboflavin metabolism; Folate biosynthesis
